Organism: Vaccinium macrocarpon
Source: MapMan bin assignment (PLAZA 5.0)

Genes assigned to this bin (1):
- vmacro16672

MapMan bin: Multi-process regulation > circadian clock system > transcriptional CCA1 coregulator (CSU4)
Identifier: 27.1.2
Parent bin: Multi-process regulation > circadian clock system
